Organism: Petrocella atlantisensis. Proteins placed by automatic annotation (unreviewed entries).

Member: phosphatidylglycerol--prolipoprotein diacylglyceryl transferase (EC 2.5.1.145). Genes: lgt (PATL70BA_0493, A0A3P7PBT1)
  L-cysteinyl-[prolipoprotein] + a 1,2-diacyl-sn-glycero-3-phospho-(1'-sn-glycerol) = an S-1,2-diacyl-sn-glyceryl-L-cysteinyl-[prolipoprotein] + sn-glycerol 1-phosphate + H(+) [RHEA:56712]

Pathway: lipoprotein biosynthesis (diacylglyceryl transfer) (protein modification) in Petrocella atlantisensis.
